L-homocysteine biosynthesis in Chitinibacter bivalviorum

Class: Amino-acid biosynthesis. Proteins placed by automatic annotation (unreviewed entries).

Sub-pathway: L-homocysteine from S-adenosyl-L-homocysteine
Step 1 of 1: adenosylhomocysteinase (EC 3.13.2.1). Genes: ahcY (HQ393_14860, A0A7H9BPF3)
  S-adenosyl-L-homocysteine + H2O = L-homocysteine + adenosine [RHEA:21708]
